Rubisco shunt

Organism: Boechera stricta
Source: BstrictaCyc enzyme list, placed on PMN pathways by enzyme name (computationally predicted pathway/genome database)

Identifier: PWY-5723
Pathway class: Generation of Precursor Metabolites and Energy
Linked pathways: pyruvate -> pyruvate decarboxylation to acetyl CoA
Evidence in the reference record: computational

Summary (from the reference record of this pathway):
Oil is a major carbon reserve in most plant seeds. Conversion of carbohydrates to oil is generally achieved by glycolysis I (from glucose 6-phosphate) and glycolysis IV (plant cytosol). Pyruvate, the end product of glycolysis, is further decarboxylated to acetyl-CoA, the precursor for fatty acid and oil biosynthesis. However, in the process, one-third of carbon is lost as CO2. An elegant experiment recently reported by Schwender et. al.[PMID 15592419], illustrated the existence of a Rubisco shunt. Comparing to glycolysis, the Rubisco shunt results in an increase of carbon conversion efficiency, yielding 20% more acetyl-CoA with 40% less carbon loss. They further showed that in oilseed rape, the Rubisco shunt is responsible for the production of 37% -75% of phosphoglycerate in the developing embryo. There are three stages in the Rubisco shunt. Stage I is composed of the non-oxidative pentose phosphate pathway (in reverse direction of what is shown in pentose phosphate pathway (non-oxidative branch)), where a series re-arrangement of carbon skeleton converts the six-carbon sugar fructose-6-phosphate to the five-carbon sugar ribulose-5-phosphate. Ribulose-5-phosphate is further converted to ribulose-1,5-bisphosphate. The net change is: 5 fructose-6-phosphate = 6 ribulose-1,5-bisphosphate Stage II is catalyzed by the carboxylase activity of Rubisco, which fixes one molecule CO2 with one molecule ribulose-1,5-bisphosphate yielding two molecules three-carbon phosphoglycerate. The net change is: 6 ribulose-1,5-bisphosphate + 6 CO2 = 12 phosphoglycerate In stage III, phosphoglycerate is converted to pyruvate via the later steps of glycolysis. Pyruvate is further metabolized to acetyl-CoA which fuels fatty acid biosynthesis (fatty acid biosynthesis initiation I and seed oil (diacylglycerol and triacylglycerol biosynthesis) accumulation. The net change is: 12 phosphoglycerate = 12 acetyl-CoA + 12 CO2 Overall, the net carbon stoichiometry via Rubisco shunt is: 5 fructose-6-phosphate = 12 acetyl-CoA + 6 CO2 Comparing to glycolysis: 5 fructose-6-phosphate = 10 acetyl-CoA + 10 CO2 Thus Rubisco shunt allows the conversion of carbohydrate into 20% more acetyl-CoA than glycolysis, and has 40% less carbon loss as CO2. Note that there is no active Calvin-Benson-Bassham cycle following the Rubisco step in developing seeds. This allows the continuation of Rubisco shunt to stage III. The whole pathway is located in the plastid.

Steps:
1. β-D-fructofuranose 6-phosphate + D-glyceraldehyde 3-phosphate <=> D-erythrose 4-phosphate + D-xylulose 5-phosphate (EC 2.2.1.1; 2TRANSKETO-RXN)
   enzyme: transketolase, encoded by Bostr.13158s0075, Bostr.25993s0247, Bostr.14547s0020
2. β-D-fructofuranose 6-phosphate + D-erythrose 4-phosphate <=> D-sedoheptulose 7-phosphate + D-glyceraldehyde 3-phosphate (EC 2.2.1.2; TRANSALDOL-RXN)
   enzyme: transaldolase, encoded by Bostr.13158s0075, Bostr.25993s0247, Bostr.13671s0237, Bostr.2902s0076
3. D-sedoheptulose 7-phosphate + D-glyceraldehyde 3-phosphate <=> D-ribose 5-phosphate + D-xylulose 5-phosphate (EC 2.2.1.1; 1TRANSKETO-RXN)
   enzyme: transketolase, encoded by Bostr.13158s0075, Bostr.25993s0247, Bostr.14547s0020
4. D-ribose 5-phosphate <=> D-ribulose 5-phosphate (EC 5.3.1.6; RIB5PISOM-RXN)
   enzyme: ribose-5-phosphate isomerase, encoded by Bostr.7903s0044, Bostr.2570s0216, Bostr.2570s0207, Bostr.3148s0006, Bostr.7128s0117, Bostr.10273s0235
5. D-xylulose 5-phosphate <=> D-ribulose 5-phosphate (EC 5.1.3.1; RIBULP3EPIM-RXN)
   enzyme: ribulose-phosphate 3-epimerase, encoded by Bostr.9600s0034, Bostr.26833s0099
   follows step 3
6. D-ribulose 5-phosphate + ATP => H+ + D-ribulose-1,5-bisphosphate + ADP (EC 2.7.1.19; PHOSPHORIBULOKINASE-RXN)
   enzyme: phosphoribulokinase, encoded by Bostr.3359s0154
   follows step 4
7. D-ribulose-1,5-bisphosphate + CO2 + H2O => 2 3-phospho-D-glycerate + 2 H+ (EC 4.1.1.39; RIBULOSE-BISPHOSPHATE-CARBOXYLASE-RXN)
   enzyme: ribulose bisphosphate carboxylase, encoded by Bostr.12645s0001, Bostr.12645s0002, Bostr.12645s0004, Bostr.26959s0042, Bostr.26959s0199
8. 3-phospho-D-glycerate <=> 2-phospho-D-glycerate (EC 5.4.2.12; 3PGAREARR-RXN)
   enzyme: 2,3-bisphosphoglycerate-independent phosphoglycerate mutase, encoded by Bostr.25494s0036, Bostr.0556s0633, Bostr.22252s0211, Bostr.7200s0162, Bostr.7200s0163
9. 2-phospho-D-glycerate <=> phosphoenolpyruvate + H2O (EC 4.2.1.11; 2PGADEHYDRAT-RXN)
   enzyme: enolase, encoded by Bostr.27991s0218, Bostr.11793s0094, Bostr.23794s0439, Bostr.3288s0052
   follows step 7
10. H+ + phosphoenolpyruvate + ADP => pyruvate + ATP (EC 2.7.1.40; PEPDEPHOS-RXN)
   enzyme: pyruvate kinase, encoded by Bostr.7867s0456, Bostr.8819s0038, Bostr.7305s0081, Bostr.2570s0303, Bostr.18473s0034, Bostr.11793s0092, Bostr.0568s0439, Bostr.23794s0435, Bostr.13129s0096, Bostr.26833s0624, Bostr.3359s0115, Bostr.19424s0364
   follows step 7

Genes (40): Bostr.13158s0075, Bostr.25993s0247, Bostr.14547s0020, Bostr.13671s0237, Bostr.2902s0076, Bostr.7903s0044, Bostr.2570s0216, Bostr.2570s0207, Bostr.3148s0006, Bostr.7128s0117, Bostr.10273s0235, Bostr.9600s0034, Bostr.26833s0099, Bostr.3359s0154, Bostr.12645s0001, Bostr.12645s0002, Bostr.12645s0004, Bostr.26959s0042, Bostr.26959s0199, Bostr.25494s0036, Bostr.0556s0633, Bostr.22252s0211, Bostr.7200s0162, Bostr.7200s0163, Bostr.27991s0218, Bostr.11793s0094, Bostr.23794s0439, Bostr.3288s0052, Bostr.7867s0456, Bostr.8819s0038, Bostr.7305s0081, Bostr.2570s0303, Bostr.18473s0034, Bostr.11793s0092, Bostr.0568s0439, Bostr.23794s0435, Bostr.13129s0096, Bostr.26833s0624, Bostr.3359s0115, Bostr.19424s0364
